L-asparagine biosynthesis in Fundulus heteroclitus

Class: Amino-acid biosynthesis. Proteins placed by automatic annotation (unreviewed entries).

Sub-pathway: L-asparagine from L-aspartate (L-Gln route)
Step 1 of 1: asparagine synthase (glutamine-hydrolyzing) (EC 6.3.5.4). Genes: ENSFHEG00000018690.1 (A0A3Q2QW26)
  L-aspartate + L-glutamine + ATP + H2O = L-asparagine + L-glutamate + AMP + diphosphate + H(+) [RHEA:12228]
